# Protein modification > protein folding and quality control > NAC ribosome-associated chaperone complex

Organism: Cyanidioschyzon merolae
Source: MapMan bin assignment (Mercator4 X4, Ensembl Plants 39)

Protein modification > protein folding and quality control > NAC ribosome-associated chaperone complex > alpha subunit (1):
CYME_CMT271C

Protein modification > protein folding and quality control > NAC ribosome-associated chaperone complex > beta subunit (1):
- CYME_CML310C (BTF3-like transcription factor)

Identifier: 18.13.3
Parent bin: Protein modification > protein folding and quality control
Child terms with annotated genes: Protein modification > protein folding and quality control > NAC ribosome-associated chaperone complex > alpha subunit (1); Protein modification > protein folding and quality control > NAC ribosome-associated chaperone complex > beta subunit (1)
